Glyoxylate and dicarboxylate metabolism - Mucinivorans hirudinis
KEGG pathway rbc00630
Organism: Mucinivorans hirudinis (Prokaryotes > Bacteria > Bacteroidota > Mucinivorans)
Derived from the reference map by orthology, which does not show that the pathway is active here.
Class: Metabolism > Carbohydrate metabolism

[Propanoyl-CoA metabolism, propanoyl-CoA => succinyl-CoA (module M00741, partly present)]
Step 1: Propanoyl-CoA => (S)-Methylmalonyl-CoA. Reaction R01859. No gene is listed for this step.
Step 2: (S)-Methylmalonyl-CoA => (R)-Methylmalonyl-CoA. (R)-Methylmalonyl-CoA <=> (S)-Methylmalonyl-CoA (R02765, EC 5.1.99.1). Catalysed by methylmalonyl-CoA/ethylmalonyl-CoA epimerase: BN938_2776.
Step 3: (R)-Methylmalonyl-CoA <=> Succinyl-CoA (R00833, EC 5.4.99.2). Catalysed by methylmalonyl-CoA mutase: BN938_0256, BN938_0257.

[Further reactions]
(2S)-Ethylmalonyl-CoA <=> (2R)-Ethylmalonyl-CoA (R09979, EC 5.1.99.1). Catalysed by methylmalonyl-CoA/ethylmalonyl-CoA epimerase: BN938_2776.
Glycine => L-Serine. 5,10-Methylenetetrahydrofolate + Glycine + H2O <=> Tetrahydrofolate + L-Serine (R00945, EC 2.1.2.1). Catalysed by glycine hydroxymethyltransferase: BN938_2027.
Glycine => Ammonia. Glycine + Tetrahydrofolate + NAD+ <=> 5,10-Methylenetetrahydrofolate + Ammonia + CO2 + NADH + H+ (R01221, EC 1.4.1.27). Catalysed by glycine cleavage system P protein (glycine dehydrogenase): BN938_2747; dihydrolipoyl dehydrogenase: BN938_0188; glycine cleavage system T protein (aminomethyltransferase): BN938_0961; glycine cleavage system H protein: BN938_0921.
(S)-Malate <=> Oxaloacetate. (S)-Malate + NAD+ <=> Oxaloacetate + NADH + H+ (R00342, EC 1.1.1.37). Catalysed by malate dehydrogenase: BN938_2168.
L-Glutamate => L-Glutamine. ATP + L-Glutamate + Ammonia <=> ADP + Orthophosphate + L-Glutamine (R00253, EC 6.3.1.2). Catalysed by glutamine synthetase: BN938_2854.

[Modules complete in this genome]
Glycine cleavage system (M00621)
